Path2Models BMID000000141771: Glycine, serine and threonine metabolism
Organism: Ashbya gossypii (strain ATCC 10895 / CBS 109.51 / FGSC 9923 / NRRL Y-1056)
27 reactions and 27 genes.
The model assigns no subsystems; reactions are grouped by the KEGG pathway of their KEGG reaction, so a group may be only a fragment of its pathway. Arrows are two-way because the pipeline did not curate directions.

reaction | equation | compartment | EC | gene rule | PMID
MNXR1363_i: L-serine hydro-lyase (adding homocysteine; L-cystathionine-forming) | H2O + L-cystathionine dizwitterion <-> homocysteine zwitterion + L-serine | intracellular | 4.2.1.22 | CYS4 [AGOS_AGR012C] | -
MNXR949_i: Trimethylaminoacetate:L-homosysteine S-methyltransferase | homocysteine zwitterion + betaine <-> N,N-dimethylglycine zwitterion + L-methionine zwitterion | intracellular | 2.1.1.5 | MET6 [AGOS_ABR212C] or AGOS_AFR410W | -
MNXR4486_i: O-phospho-L-serine phosphohydrolase | H2O + O-phospho-L-serine <-> L-serine + phosphate | intracellular | 3.1.3.2, 3.1.3.26, 3.1.3.3, 3.1.3.8 | SER2 [AGOS_ACL130C] | -
MNXR2619_i: 5,10-Methylenetetrahydrofolate:glycine hydroxymethyltransferase | (6R)-5,10-methylenetetrahydrofolate + H2O + glycine <-> L-serine + (6S)-5,6,7,8-tetrahydrofolate | intracellular | 2.1.2.1 | SHM2 [AGOS_ACR215C] or SHM1 [AGOS_AEL188W] | -
MNXR4812_i: L-serine ammonia-lyase | NH4(+) + pyruvate <-> L-serine | intracellular | 4.2.1.13, 4.3.1.15, 4.3.1.17, 4.3.1.19 | ILV1 [AGOS_ACR232C] | -
MNXR58187_i: CDP-diacylglycerol:L-serine 3-phosphatidyltransferase | H(+) + CMP + 3-sn-phosphatidyl-L-serine <-> a CDP-diacylglycerol + L-serine | intracellular | 2.7.8.8 | CHO1 [AGOS_AER357C] | -
MNXR5139_i: L-serine hydro-lyase [adding 1-C-(indol-3-yl)glycerol 3-phosphate; L-tryptophan and glyceraldehyde-3-phosphate-forming] | H2O + D-glyceraldehyde 3-phosphate + L-tryptophan zwitterion <-> L-serine + (1S,2R)-1-C-(indol-3-yl)glycerol 3-phosphate(2-) | intracellular | 4.2.1.20 | TRP5 [AGOS_AFR485C] | -
MNXR35532_i: L-serine hydro-lyase (adding hydrogen sulfide, L-cysteine-forming) | H2O + L-cysteine zwitterion <-> H(+) + L-serine + hydrogen sulfide | intracellular | 4.2.1.22, 4.4.1.1 | CYS4 [AGOS_AGR012C] | -
MNXR5465_i: L-Serine:glyoxylate aminotransferase | L-serine + glyoxylate <-> glycine + 3-hydroxypyruvate | intracellular | 2.6.1.45 | SHM2 [AGOS_ACR215C] or SHM1 [AGOS_AEL188W] | -
MNXR5056_i: L-Allothreonine acetaldehyde-lyase | glycine + acetaldehyde <-> L-allothreonine zwitterion | intracellular | 4.1.2.48, 4.1.2.49, 4.1.2.5 | GLY1 [AGOS_AFR366W] or AGOS_AGR200W | -
MNXR5055_i: L-threonine acetaldehyde-lyase (glycine-forming) | glycine + acetaldehyde <-> L-threonine zwitterion | intracellular | 4.1.2.48, 4.1.2.5 | GLY1 [AGOS_AFR366W] or AGOS_AGR200W | -
MNXR5058_i: L-threonine ammonia-lyase (2-oxobutanoate-forming) | NH4(+) + 2-oxobutanoate <-> L-threonine zwitterion | intracellular | 4.3.1.19 | ILV1 [AGOS_ACR232C] | -
MNXR5064_i: O-phospho-L-homoserine phosphate-lyase (adding water;L-threonine-forming) | O-phosphonato-L-homoserine(2-) + H2O <-> L-threonine zwitterion + phosphate | intracellular | 4.2.3.1, 4.2.99.2 | THR4 [AGOS_AAR059C] | -
MNXR628_i: succinyl-CoA:glycine C-succinyltransferase (decarboxylating) | H(+) + glycine + succinyl-CoA(5-) <-> CoA + CO(2) + 5-aminolevulinate | intracellular | 2.3.1.37 | HEM1 [AGOS_ABL104C] | -
MNXR55550_i: S-aminomethyldihydrolipoylprotein:(6S)-tetrahydrofolate aminomethyltransferase (ammonia-forming) | NH4(+) + dihydrolipoylprotein + (6R)-5,10-methylenetetrahydrofolate <-> (6S)-5,6,7,8-tetrahydrofolate + S(8)-aminomethyldihydrolipoylprotein | intracellular | 2.1.2.10 | SHM2 [AGOS_ACR215C] or SHM1 [AGOS_AEL188W] | -
MNXR1358_i: L-cystathionine cysteine-lyase (deaminating; 2-oxobutanoate-forming) | H2O + L-cystathionine dizwitterion <-> NH4(+) + 2-oxobutanoate + L-cysteine zwitterion | intracellular | 4.4.1.1 | CYS3 [AGOS_AEL341W] | -
MNXR314_i: aminoacetone:oxygen oxidoreductase(deaminating) | NH4(+) + hydrogen peroxide + methylglyoxal <-> ammonioacetone + H2O + dioxygen | intracellular | 1.4.3.21, 1.4.3.4 | AGOS_AGL073W | -
MNXR861_i: ATP:L-aspartate 4-phosphotransferase | ATP + L-aspartate(1-) <-> 4-phosphonato-L-aspartic acid(2-) + ADP | intracellular | 2.7.2.4 | HOM3 [AGOS_ADL086C] | -
MNXR832_i: L-Aspartate-4-semialdehyde:NADP+ oxidoreductase (phosphorylating) | H(+) + 4-phosphonato-L-aspartic acid(2-) + NADPH <-> L-aspartate 4-semialdehyde + NADP(+) + phosphate | intracellular | 1.2.1.11 | HOM2 [AGOS_AGL175W] | -
MNXR3044_i: L-Homoserine:NAD+ oxidoreductase | H(+) + NADH(2-) + L-aspartate 4-semialdehyde <-> L-homoserine zwitterion + NAD(+) | intracellular | 1.1.1.3 | HOM6 [AGOS_ABL080W] | -
MNXR3047_i: ATP:L-homoserine O-phosphotransferase | H(+) + O-phosphonato-L-homoserine(2-) + ADP <-> ATP + L-homoserine zwitterion | intracellular | 2.7.1.39 | THR1 [AGOS_ACR070W] | -
MNXR3045_i: L-homoserine:NADP+ oxidoreductase | H(+) + L-aspartate 4-semialdehyde + NADPH <-> L-homoserine zwitterion + NADP(+) | intracellular | 1.1.1.3 | HOM6 [AGOS_ABL080W] | -
MNXR4184_i: 3-Phospho-D-glycerate:NAD+ 2-oxidoreductase | H(+) + NADH(2-) + 3-phospho-hydroxypyruvate <-> 3-phospho-D-glycerate + NAD(+) | intracellular | 1.1.1.95 | SER33 [AGOS_ACL032C] | -
MNXR4195_i: 2-Phospho-D-glycerate 2,3-phosphomutase | 3-phospho-D-glycerate <-> 2-phospho-D-glycerate | intracellular | 5.4.2.1, 5.4.2.4 | GPM1 [AGOS_ACR056W] or SHB17 [AGOS_ADR323C] or GPM3 [AGOS_AER228C] or AGOS_AFR554W | -
MNXR2756_i: ATP:(R)-glycerate 3-phosphotransferase | H(+) + 3-phospho-D-glycerate + ADP <-> D-glycerate + ATP | intracellular | 2.7.1.31 | TDA10 [AGOS_ACL123C] | -
MNXR2572_i: dihydrolipoylprotein:NAD+ oxidoreductase | H(+) + NADH(2-) + lipoylprotein <-> dihydrolipoylprotein + NAD(+) | intracellular | 1.8.1.4 | LPD1 [AGOS_AFR512W] | -
MNXR32268_i: 3-Phosphoserine:2-oxoglutarate aminotransferase | 2-oxoglutarate + O-phospho-L-serine <-> 3-phospho-hydroxypyruvate + L-glutamate | intracellular | 2.6.1.52 | SER1 [AGOS_AGR288W] | -

Genes: GPM1, SHB17, GPM3, AGOS_AFR554W, TDA10, SER33, CYS4, CYS3, GLY1, AGOS_AGR200W, HOM3, SER1, SER2, SHM2, SHM1, ILV1, THR4, HOM2, THR1, HEM1, HOM6, AGOS_AGL073W, LPD1, CHO1, TRP5, MET6, AGOS_AFR410W